Organism: Gluconobacter morbifer G707. Proteins placed by automatic annotation (unreviewed entries).

Sub-pathway: UMP from uracil
Step 1 of 1: uracil phosphoribosyltransferase (EC 2.4.2.9). Genes: upp (GMO_22080, G6XLF9)
  UMP + diphosphate = 5-phospho-alpha-D-ribose 1-diphosphate + uracil [RHEA:13017]

Pathway: UMP biosynthesis via salvage pathway (pyrimidine metabolism) in Gluconobacter morbifer G707.
